Carbohydrate-active enzymes of one genome, by CAZy family (locus or protein name [GenBank protein]).
Glycoside Hydrolases (GH) in 23 proteins; GlycosylTransferases (GT) in 31 proteins; Carbohydrate Esterases (CE) in 3 proteins; Auxiliary Activitys (AA) in 2 proteins; Carbohydrate-Binding Modules (CBM) in 11 proteins

GH3
  LA56_365 [AJI54809.1]
GH18
  LA56_1040 [AJI55667.1]
  LA56_1213 [AJI55988.1]
  LA56_737 (fragment) [AJI54370.1]
GH18+CBM5+CBM5+CBM5
  LA56_103 [AJI55264.1]
GH18+CBM73
  LA56_856 [AJI55882.1]
GH18+GH18+CBM73
  LA56_1527 [AJI54795.1]
GH20
  LA56_260 [AJI55908.1]
GH23
  LA56_1830 [AJI55188.1]
  LA56_1829 [AJI55680.1]
GH32
  LA56_1399 [AJI55386.1]
GH37
  LA56_808 [AJI55403.1]
GH73
  LA56_742 [AJI54717.1]
  LA56_449 [AJI54451.1]
GH77
  LA56_1864 (MalQ) [AJI55055.1]
GH102
  LA56_761 [AJI54892.1]
GHnc
  LA56_472 [AJI54749.1]
  LA56_543 [AJI54859.1]
  LA56_1444 [AJI54617.1]
GT2
  LA56_924 [AJI55456.1]
  LA56_919 [AJI55959.1]
  LA56_893 [AJI54488.1]
  LA56_929 [AJI55778.1]
  LA56_913 [AJI54644.1]
  LA56_912 [AJI55958.1]
  LA56_22 [AJI54530.1]
  LA56_1652 [AJI54393.1]
  LA56_923 [AJI55748.1]
  LA56_679 [AJI56085.1]
  LA56_1100 [AJI55237.1]
  LA56_916 [AJI55510.1]
  LA56_680 [AJI54434.1]
  LA56_909 [AJI55283.1]
GT4
  LA56_681 [AJI55685.1]
  LA56_687 [AJI55755.1]
  LA56_911 [AJI54551.1]
  LA56_910 [AJI55343.1]
  LA56_729 [AJI55141.1]
GT5
  LA56_1862 (GlgA) [AJI54993.1]
GT19
  LA56_991 (LpxB) [AJI55874.1]
GT28
  LA56_196 (MurG) [AJI55575.1]
GT30
  LA56_985 [AJI55552.1]
GT35
  LA56_1863 (GlgP) [AJI54383.1]
GT83
  LA56_23 [AJI54908.1]
  LA56_362 [AJI54856.1]
GT107
  LA56_1008 [AJI54502.1]
  LA56_1010 [AJI55194.1]
GT119
  LA56_20 (FtsW) [AJI55405.1]
GTnc
  LA56_1475 [AJI55440.1]
  LA56_730 [AJI55104.1]
CE9
  LA56_279 (NagA) [AJI54631.1]
CE11
  LA56_1026 (LpxC) (fragment) [AJI55653.1]
  LA56_1512 (LpxC) [AJI55142.1]
AA10+CBM5
  LA56_199 [AJI55544.1]
AA10+CBM73+CBM5
  LA56_999 [AJI54706.1]
CBM48+GH13
  LA56_1859 (GlgB) [AJI54797.1]
  LA56_1858 (PulA) [AJI54628.1]
CBM73+CBM5+GH18
  LA56_106 [AJI55098.1]
CBM73+GH19
  LA56_1664 [AJI54619.1]

Name of this entry: Francisella philomiragia O#319-036 [FSC 153].